Organism: Streptomyces stelliscabiei. Proteins placed by automatic annotation (unreviewed entries).

Sub-pathway: 4-amino-2-methyl-5-diphosphomethylpyrimidine from 5-amino-1-(5-phospho-D-ribosyl)imidazole
Step 2 of 3: hydroxymethylpyrimidine kinase (EC 2.7.1.49); phosphooxymethylpyrimidine kinase (EC 2.7.4.7). Genes: H4687_006641 (A0A8I0PAS5)
  4-amino-5-hydroxymethyl-2-methylpyrimidine + ATP = 4-amino-2-methyl-5-(phosphooxymethyl)pyrimidine + ADP + H(+) [RHEA:23096]
  4-amino-2-methyl-5-(phosphooxymethyl)pyrimidine + ATP = 4-amino-2-methyl-5-(diphosphooxymethyl)pyrimidine + ADP [RHEA:19893]

Sub-pathway: thiamine phosphate from 4-amino-2-methyl-5-diphosphomethylpyrimidine and 4-methyl-5-(2-phosphoethyl)-thiazole
Step 1 of 1: thiamine phosphate synthase (EC 2.5.1.3). Genes: thiE (H4687_002559, A0A8I0P5K1)
  4-methyl-5-(2-phosphooxyethyl)-thiazole + 4-amino-2-methyl-5-(diphosphooxymethyl)pyrimidine + H(+) = thiamine phosphate + diphosphate [RHEA:22328]
  2-[(2R,5Z)-2-carboxy-4-methylthiazol-5(2H)-ylidene]ethyl phosphate + 4-amino-2-methyl-5-(diphosphooxymethyl)pyrimidine + 2 H(+) = thiamine phosphate + CO2 + diphosphate [RHEA:47844]
  2-(2-carboxy-4-methylthiazol-5-yl)ethyl phosphate + 4-amino-2-methyl-5-(diphosphooxymethyl)pyrimidine + 2 H(+) = thiamine phosphate + CO2 + diphosphate [RHEA:47848]

Sub-pathway: thiamine diphosphate from thiamine phosphate
Step 1 of 1: thiamine-phosphate kinase (EC 2.7.4.16). Genes: thiL (H4687_006640, A0A8I0PD90)
  thiamine phosphate + ATP = thiamine diphosphate + ADP [RHEA:15913]

Not placed at a step:
Member: glycine oxidase (EC 1.4.3.19). Genes: H4687_002563 (A0A8I0TQA4)
  glycine + O2 + H2O = glyoxylate + H2O2 + NH4(+) [RHEA:11532]
Member: phosphomethylpyrimidine synthase (EC 4.1.99.17). Genes: thiC (H4687_004635, A0A8I0TT14)
  5-amino-1-(5-phospho-beta-D-ribosyl)imidazole + S-adenosyl-L-methionine = 4-amino-2-methyl-5-(phosphooxymethyl)pyrimidine + CO + 5'-deoxyadenosine + formate + L-methionine + 3 H(+) [RHEA:24840]
Member: thiazole synthase (EC 2.8.1.10). Genes: thiG (H4687_002565, A0A8I0TR04)
  [ThiS sulfur-carrier protein]-C-terminal-Gly-aminoethanethioate + 2-iminoacetate + 1-deoxy-D-xylulose 5-phosphate = [ThiS sulfur-carrier protein]-C-terminal Gly-Gly + 2-[(2R,5Z)-2-carboxy-4-methylthiazol-5(2H)-ylidene]ethyl phosphate + 2 H2O + H(+) [RHEA:26297]

Pathway: thiamine diphosphate biosynthesis (cofactor biosynthesis) in Streptomyces stelliscabiei.
